Organism: Cognatiyoonia koreensis. Proteins placed by automatic annotation (unreviewed entries).

Member: molybdopterin synthase (EC 2.8.1.12). Genes: SAMN04488515_2638 (A0A1I0RG66)
  2 [molybdopterin-synthase sulfur-carrier protein]-C-terminal-Gly-aminoethanethioate + cyclic pyranopterin phosphate + H2O = molybdopterin + 2 [molybdopterin-synthase sulfur-carrier protein]-C-terminal Gly-Gly + 2 H(+) [RHEA:26333]
Member: molybdopterin molybdotransferase (EC 2.10.1.1). Genes: SAMN04488515_1281 (A0A1I0PKG0), SAMN04488515_2556 (A0A1I0RE48)
  adenylyl-molybdopterin + molybdate = Mo-molybdopterin + AMP + H(+) [RHEA:35047]
Member: GTP 3',8-cyclase (EC 4.1.99.22). Genes: moaA (SAMN04488515_0651, A0A1I0NJF2)
  GTP + AH2 + S-adenosyl-L-methionine = (8S)-3',8-cyclo-7,8-dihydroguanosine 5'-triphosphate + 5'-deoxyadenosine + L-methionine + A + H(+) [RHEA:49576]
Member: cyclic pyranopterin monophosphate synthase (EC 4.6.1.17). Genes: moaC (SAMN04488515_1280, A0A1I0PK55)
  (8S)-3',8-cyclo-7,8-dihydroguanosine 5'-triphosphate = cyclic pyranopterin phosphate + diphosphate [RHEA:49580]
Other members. Genes: SAMN04488515_1385 (A0A1I0PS36), SAMN04488515_2524 (A0A1I0RDD7)

Pathway: molybdopterin biosynthesis (cofactor biosynthesis) in Cognatiyoonia koreensis.
